Pathway: Ribosome - Microbacterium wangruii
KEGG pathway mwn03010
Organism: Microbacterium wangruii (Prokaryotes > Bacteria > Actinomycetota > Microbacterium)
Projected from a reference pathway through KEGG orthologs, so not all of it need apply to this organism.
Only part of this genome's gene assignments is listed here.
Class: Genetic Information Processing > Translation

Genes:
* rplA (QNO26_03270): 50S ribosomal protein L1 [K02863]
* rplJ (QNO26_03315): large subunit ribosomal protein L10 [K02864]
* rplK (QNO26_03265): large subunit ribosomal protein L11 [K02867]
* rplN (QNO26_12775): large subunit ribosomal protein L14 [K02874]
* rplO (QNO26_12735): large subunit ribosomal protein L15 [K02876]
* rplP (QNO26_12790): large subunit ribosomal protein L16 [K02878]
* rplR (QNO26_12750): large subunit ribosomal protein L18 [K02881]
* rplT (QNO26_10365): large subunit ribosomal protein L20 [K02887]
* rplU (QNO26_08170): large subunit ribosomal protein L21 [K02888]
* rplV (QNO26_12800): large subunit ribosomal protein L22 [K02890]
* rplW (QNO26_12815): large subunit ribosomal protein L23 [K02892]
* rplX (QNO26_12770): large subunit ribosomal protein L24 [K02895]
* rpmA (QNO26_08165): large subunit ribosomal protein L27 [K02899]
* rpmB (QNO26_13880): large subunit ribosomal protein L28 [K02902]
* rpmC (QNO26_12785): large subunit ribosomal protein L29 [K02904]
* rplC (QNO26_12825): large subunit ribosomal protein L3 [K02906]
* rpmD (QNO26_12740): large subunit ribosomal protein L30 [K02907]
* rpmG (QNO26_13875): large subunit ribosomal protein L33 [K02913]
* rpmH (QNO26_14430): large subunit ribosomal protein L34 [K02914]
* rpmI (QNO26_10370): large subunit ribosomal protein L35 [K02916]
* rpmJ (QNO26_12700): large subunit ribosomal protein L36 [K02919]
* rplE (QNO26_12765): large subunit ribosomal protein L5 [K02931]
* rplL (QNO26_03320): large subunit ribosomal protein L7/L12 [K02935]
* rplI (QNO26_14315): large subunit ribosomal protein L9 [K02939]
* rpsA (QNO26_09530): small subunit ribosomal protein S1 [K02945]
* rpsK (QNO26_12690): small subunit ribosomal protein S11 [K02948]
* rpsL (QNO26_12860): small subunit ribosomal protein S12 [K02950]
* rpsM (QNO26_12695): small subunit ribosomal protein S13 [K02952]
* rpsN (QNO26_13870): small subunit ribosomal protein S14 [K02954]
* rpsP (QNO26_08720): small subunit ribosomal protein S16 [K02959]
* rpsQ (QNO26_12780): small subunit ribosomal protein S17 [K02961]
* rpsR (QNO26_14320): small subunit ribosomal protein S18 [K02963]
* rpsS (QNO26_12805): small subunit ribosomal protein S19 [K02965]
* rpsB (QNO26_08555): small subunit ribosomal protein S2 [K02967]
* rpsC (QNO26_12795): small subunit ribosomal protein S3 [K02982]
* rpsD (QNO26_07275): small subunit ribosomal protein S4 [K02986]
* rpsE (QNO26_12745): small subunit ribosomal protein S5 [K02988]
* rpsF (QNO26_14330): small subunit ribosomal protein S6 [K02990]
* rpsG (QNO26_12855): small subunit ribosomal protein S7 [K02992]
* rpsH (QNO26_12760): small subunit ribosomal protein S8 [K02994]
* rpsI (QNO26_12460): small subunit ribosomal protein S9 [K02996]
